Seed development

Organism: Oryza barthii
Source: Plant Reactome R-OBA-9623902; GO: seed development (GO:0048316)

Inferred computationally, by protein orthology, from the curated rice pathway; names of forms and residue numbers follow that pathway's proteins.

Part of: Reproductive structure development
Contains the pathways:
- Regulatory network of nutrient accumulation
- Regulation of seed size

Members (sub-pathways included) (128): OBART01G05770, OBART01G06940, OBART01G08220, OBART01G09690, OBART01G23380, OBART01G23700, OBART01G26040, OBART01G26350, OBART01G27250, OBART01G29190, OBART01G31160, OBART01G34190, OBART01G37800, OBART01G42570, OBART01G45990, OBART02G01570, OBART02G07780, OBART02G09190, OBART02G09570, OBART02G18870, OBART02G20600, OBART02G21910, OBART02G29160, OBART02G30700, OBART02G30940, OBART02G32200, OBART02G32300, OBART02G33310, OBART02G36470, OBART02G37350, OBART02G38550, OBART03G02600, OBART03G05030, OBART03G06410, OBART03G10970, OBART03G11460, OBART03G15980, OBART03G21020, OBART03G26840, OBART03G28890, OBART03G31590, OBART03G31750, OBART03G32870, OBART03G33090, OBART03G33230, OBART03G33710, OBART03G36360, OBART03G38020, OBART03G40050, OBART04G02210, OBART04G10950, OBART04G15100, OBART04G26440, OBART04G26980, OBART04G28250, OBART04G28590, OBART04G29160, OBART04G30660, OBART05G03010, OBART05G03530, OBART05G08020, OBART05G15370, OBART05G22670, OBART05G23250, OBART05G23810, OBART05G25510, OBART05G25790, OBART05G26800, OBART05G27050, OBART06G00250, OBART06G01600, OBART06G02000, OBART06G04010, OBART06G04470, OBART06G06150, OBART06G08250, OBART06G08390, OBART06G13380, OBART06G14610, OBART06G14990, OBART06G19190, OBART06G24660, OBART06G25230, OBART06G26670, OBART06G27990, OBART07G02670, OBART07G08590, OBART07G11410, OBART07G12850, OBART07G15570, OBART07G16620, OBART07G19930, OBART08G00680, OBART08G03240, OBART08G03790, OBART08G05090, OBART08G05320, OBART08G11760, OBART08G15510, OBART08G18290, OBART08G20010, OBART08G20830, OBART08G21540, OBART09G03790, OBART09G04460, OBART09G13480, OBART09G13850, OBART10G04600, OBART10G09640, OBART10G11180, OBART10G13170, OBART10G13410, OBART10G15240, OBART10G17370, OBART10G19220, OBART11G01110, OBART11G02220, OBART11G07070, OBART11G14900, OBART11G15270, OBART11G16580, OBART11G19580, OBART12G11990, OBART12G14280, OBART12G18090, OBART12G18470, OBART12G19010, OBART12G19630